Gluconeogenesis in Microlunatus phosphovorus NM-1

Class: Carbohydrate biosynthesis. Proteins placed by automatic annotation (unreviewed entries).

Member: fructose-bisphosphatase (EC 3.1.3.11). Genes: fbp (MLP_22200, F5XEL8), fbp (MLP_40980, F5XRP9), fbp (MLP_19560, F5XT98)
  beta-D-fructose 1,6-bisphosphate + H2O = beta-D-fructose 6-phosphate + phosphate [RHEA:11064]
Member: pyruvate, water dikinase (EC 2.7.9.2). Genes: ppsA (MLP_42650, F5XSM1)
  pyruvate + ATP + H2O = phosphoenolpyruvate + AMP + phosphate + 2 H(+) [RHEA:11364]
Member: glucose-6-phosphate isomerase (EC 5.3.1.9). Genes: pgi (MLP_05080, F5XK26)
  alpha-D-glucose 6-phosphate = beta-D-fructose 6-phosphate [RHEA:11816]
Member: triose-phosphate isomerase (EC 5.3.1.1). Genes: MLP_03240 (F5XJ12), tpiA (MLP_14190, F5XQD3)
  D-glyceraldehyde 3-phosphate = dihydroxyacetone phosphate [RHEA:18585]
